Carbohydrate-active enzymes of one genome, by CAZy family (locus or protein name [GenBank protein]).
Glycoside Hydrolases (GH) in 71 proteins; GlycosylTransferases (GT) in 42 proteins; Polysaccharide Lyases (PL) in 1 proteins; Carbohydrate Esterases (CE) in 5 proteins; Carbohydrate-Binding Modules (CBM) in 13 proteins

GH1 (8): A6D82_027345 [AZI06939.1]; A6D82_021355 [AZI05875.1]; A6D82_015210 [AZI04732.1]; A6D82_026255 [AZI06740.1]; A6D82_024945 [AZI06502.1]; A6D82_000875 [AZI02139.1]; A6D82_001290 [AZI02217.1]; A6D82_000005 [AZI01972.1]
GH2 (1): A6D82_019385 (LacZ) [AZI05508.1]
GH3 (2): A6D82_016810 [AZI05021.1]; A6D82_024905 [AZI06494.1]
GH4 (7): A6D82_009080 [AZI07016.1]; A6D82_017870 [AZI05223.1]; A6D82_017480 [AZI05148.1]; A6D82_019825 [AZI05589.1]; A6D82_005765 [AZI03043.1]; A6D82_008370 [AZI03505.1]; A6D82_006145 [AZI03113.1]
GH5+CBM35 (1): A6D82_000010 [AZI01973.1]
GH8 (2): A6D82_005040 [AZI02912.1]; A6D82_005080 [AZI02919.1]
GH13 (4): A6D82_020695 [AZI05750.1]; A6D82_023830 [AZI06316.1]; A6D82_005350 [AZI02966.1]; A6D82_009090 (TreC) [AZI03635.1]
GH18 (1): A6D82_017265 [AZI05107.1]
GH23 (6): A6D82_010180 [AZI07027.1]; A6D82_018175 [AZI05283.1]; A6D82_026555 [AZI06799.1]; A6D82_023190 [AZI06201.1]; A6D82_001630 [AZI02284.1]; A6D82_008050 [AZI03445.1]
GH23+CBM50+CBM50 (1): A6D82_011455 [AZI04053.1]
GH24 (3): A6D82_015520 [AZI07074.1]; A6D82_018080 [AZI05264.1]; A6D82_013020 [AZI04342.1]
GH31 (2): A6D82_015240 [AZI04737.1]; A6D82_005775 [AZI03045.1]
GH32 (2): A6D82_000935 [AZI06960.1]; A6D82_013380 [AZI04408.1]
GH33 (1): A6D82_019500 [AZI05529.1]
GH36 (1): A6D82_006740 [AZI03222.1]
GH37 (2): A6D82_023180 (TreA) [AZI06199.1]; A6D82_004970 (TreF) [AZI02899.1]
GH42 (1): A6D82_012570 [AZI04260.1]
GH43 (2): A6D82_024585 [AZI06440.1]; A6D82_010855 [AZI03951.1]
GH43+CBM91 (2): A6D82_009460 [AZI03699.1]; A6D82_002515 [AZI02441.1]
GH53 (1): A6D82_012565 [AZI04259.1]
GH77 (1): A6D82_004535 [AZI02814.1]
GH78 (2): A6D82_020965 [AZI05802.1]; A6D82_020625 [AZI05736.1]
GH102 (1): A6D82_000510 [AZI02069.1]
GH103 (1): A6D82_027260 [AZI06922.1]
GH105 (1): A6D82_023660 [AZI06286.1]
GH186 (2): A6D82_016590 (MdoG) [AZI04981.1]; A6D82_021265 (MdoD) [AZI05857.1]
GHnc (8): A6D82_028570 [AZI07347.1]; A6D82_028790 [AZI07404.1]; A6D82_024035 [AZI06352.1]; A6D82_029770 [AZI07594.1]; A6D82_002175 [AZI02385.1]; A6D82_005340 [AZI02964.1]; A6D82_001885 [AZI02332.1]; A6D82_016765 [AZI07086.1]
GT2 (11): A6D82_024600 [AZI06443.1]; A6D82_016595 [AZI04982.1]; A6D82_024605 [AZI06444.1]; A6D82_024610 [AZI06445.1]; A6D82_005100 (BcsA) [AZI02923.1]; A6D82_005545 [AZI03003.1]; A6D82_005480 [AZI02992.1]; A6D82_004850 [AZI02877.1]; A6D82_005050 (BcsA) [AZI02913.1]; A6D82_005555 [AZI03005.1]; A6D82_008425 (PgaC) [AZI03514.1]
GT4 (4): A6D82_024615 [AZI06446.1]; A6D82_024515 [AZI06429.1]; A6D82_005540 [AZI03002.1]; A6D82_005535 [AZI03001.1]
GT5 (1): A6D82_004590 [AZI02825.1]
GT9 (5): A6D82_005520 (fragment) [AZI06992.1]; A6D82_017155 [AZI05085.1]; A6D82_005505 [AZI02997.1]; A6D82_005530 (RfaQ) [AZI03000.1]; A6D82_005500 [AZI02996.1]
GT14 (1): A6D82_024565 [AZI06437.1]
GT19 (1): A6D82_011295 [AZI04032.1]
GT20 (1): A6D82_023675 [AZI06289.1]
GT26 (1): A6D82_007230 [AZI03309.1]
GT28 (1): A6D82_010755 (MurG) [AZI03931.1]
GT30 (1): A6D82_005550 [AZI03004.1]
GT35 (2): A6D82_004585 [AZI02824.1]; A6D82_004540 [AZI02815.1]
GT51 (4): A6D82_026385 [AZI06766.1]; A6D82_003545 [AZI02636.1]; A6D82_011135 (MrcB) [AZI04002.1]; A6D82_004440 [AZI02797.1]
GT56 (1): A6D82_007220 [AZI03307.1]
GT73 (1): A6D82_005510 [AZI02998.1]
GT83 (1): A6D82_004835 [AZI02874.1]
GT119 (2): A6D82_010750 [AZI03930.1]; A6D82_014245 [AZI04568.1]
GT120 (1): A6D82_007225 [AZI03308.1]
GT121 (1): A6D82_005515 [AZI06991.1]
GT124 (1): A6D82_024595 [AZI06442.1]
GT137 (1): A6D82_024510 [AZI06428.1]
PL22 (1): A6D82_000960 [AZI02155.1]
CE4 (1): A6D82_020410 (PuuE) [AZI05695.1]
CE4+GH153 (1): A6D82_008430 [AZI07013.1]
CE8 (1): A6D82_014880 [AZI04668.1]
CE9 (1): A6D82_014415 [AZI04592.1]
CE11 (1): A6D82_010785 (LpxC) [AZI03937.1]
CBM34+GH13 (1): A6D82_012120 [AZI04173.1]
CBM41+CBM48+GH13 (1): A6D82_011115 [AZI03999.1]
CBM48+GH13 (2): A6D82_004600 [AZI02827.1]; A6D82_004605 [AZI02828.1]
CBM50 (4): A6D82_020065 [AZI05631.1]; A6D82_023570 [AZI06268.1]; A6D82_001215 [AZI02202.1]; A6D82_000195 [AZI02008.1]

Name of this entry: Klebsiella pneumoniae 16_GR_13.